Carbohydrate-active enzymes of one genome, by CAZy family (locus or protein name [GenBank protein]).
GlycosylTransferases (GT) in 1 proteins

GT2
  KN71_002790 [AYN65596.1]

Name of this entry: Metamycoplasma hominis TO0613.